Organism: Methanolobus profundi. Proteins placed by automatic annotation (unreviewed entries).

Member: diphthine synthase (EC 2.1.1.98). Genes: dphB (SAMN04488696_0360, A0A1I4NZB9)
  2-[(3S)-amino-3-carboxypropyl]-L-histidyl-[translation elongation factor 2] + 3 S-adenosyl-L-methionine = diphthine-[translation elongation factor 2] + 3 S-adenosyl-L-homocysteine + 3 H(+) [RHEA:36415]
Member: 2-(3-amino-3-carboxypropyl)histidine synthase (EC 2.5.1.108). Genes: SAMN04488696_1217 (A0A1I4QVA6)
  L-histidyl-[translation elongation factor 2] + S-adenosyl-L-methionine = 2-[(3S)-amino-3-carboxypropyl]-L-histidyl-[translation elongation factor 2] + S-methyl-5'-thioadenosine + H(+) [RHEA:36783]

Pathway: peptidyl-diphthamide biosynthesis (protein modification) in Methanolobus profundi.
